AGORA2 Lactococcus lactis subsp lactis Il1403: Drug metabolism
Organism: Lactococcus lactis subsp lactis Il1403
4 reactions and 3 genes.
Reactions are grouped by the subsystem they have in other AGORA2 strains.

- Chloramphenicol + H+ + NADPH <=> H2O + NADP+ + Nitrosochloramphenicol in the cytoplasm. Chloramphenicol Microbiota nitroreduction, encoded by 272623.7.1582.peg or 272623.7.637.peg.
- Clonazepam + 3 H+ + 3 NADPH <=> 7-Aminoclonazepam + 2 H2O + 3 NADP+ in the cytoplasm. Clonazepam Microbiota nitroreduction, encoded by 272623.7.1582.peg or 272623.7.637.peg.
- Gemcitabine + H2O + H+ => 2,2-Difluorodeoxyuridine + Ammonium in the cytoplasm. Cytidine Deaminase (Gemcitabine), encoded by 272623.7.1547.peg.
- 3 H+ + 3 NADPH + Nitrazepam, Benzalin, Neozepam <=> 7-Amino Nitrozepam + 2 H2O + 3 NADP+ in the cytoplasm. Nitrazepam Microbiota nitroreduction, encoded by 272623.7.1582.peg or 272623.7.637.peg.

Genes: 272623.7.1582.peg, 272623.7.637.peg, 272623.7.1547.peg